Spermidine biosynthesis in Brevibacterium casei

Class: Amine and polyamine biosynthesis. Proteins placed by automatic annotation (unreviewed entries).

Sub-pathway: spermidine from putrescine
Step 1 of 1: spermidine synthase (EC 2.5.1.16). Genes: speE (I6H47_07245, A0A7T4A1R6)
  S-adenosyl 3-(methylsulfanyl)propylamine + putrescine = S-methyl-5'-thioadenosine + spermidine + H(+) [RHEA:12721]
